One subsystem of EMBL GEMs Leptospira kmetyi serovar Malaysia str Bejo Iso9, a genome-scale metabolic model of Leptospira kmetyi serovar Malaysia str Bejo Iso9: 10 reactions and 4 genes.
The model file names no subsystems; reactions are grouped by the subsystem or pathway that their identifiers have in BiGG, VMH, KEGG or MetaCyc, so a group may be only a fragment of its pathway.

- 3,4-Dihydroxybenzoate [extracellular space] <-> 3,4-Dihydroxybenzoate [periplasm]. 3,4DHBZt2, encoded by WP_020985857.1.
- Butanol [extracellular space] <-> Butanol [periplasm]. Butanol transport via diffusion (extracellular to periplasm), encoded by WP_010573097.1 or WP_010573493.1.
- Benzoate [extracellular space] <-> Benzoate [periplasm]. Benzoate transport via diffusion (extracellular to periplasm), encoded by WP_010573097.1 or WP_010573493.1.
- Chromate [extracellular space] <-> Chromate [periplasm]. Cromate transport via diffusion (extracellular to periplasm), encoded by WP_010573097.1 or WP_010573493.1.
- Guanine [extracellular space] <-> Guanine [periplasm]. Guanine transport via diffusion (extracellular to periplasm), encoded by WP_010573097.1 or WP_010573493.1.
- 4-Hydroxyphenylacetate [extracellular space] <-> 4-Hydroxyphenylacetate [periplasm]. 4-hydroxyphenylacetate transport via diffusion (extracellular to periplasm), encoded by WP_010574026.1.
- KDO(2)-lipid IV(A) [periplasm] -> KDO(2)-lipid IV(A) [extracellular space]. KDO(2)-lipid IV A transport via vector (periplasm to extracellular), no gene assigned.
- Oxalate [extracellular space] <-> Oxalate [periplasm]. Oxalate:Formate antiporter (extracellular to periplasm), encoded by WP_010573097.1 or WP_010573493.1.
- H+ [periplasm] + Salmochelin-S4-Fe-III [extracellular space] -> H+ [cytosol] + Salmochelin-S4-Fe-III [periplasm]. Salmochelin S4 Fe III transport via ton system extracellular, no gene assigned.
- Toluene [extracellular space] <-> Toluene [periplasm]. Toluene  outer membrane porin transport, encoded by WP_010573097.1 or WP_010573493.1.

Genes: WP_020985857.1, WP_010573097.1, WP_010573493.1, WP_010574026.1

Subsystem: Transport, Outer Membrane